DTTP biosynthesis in Atlantisia rogersi

Class: Pyrimidine metabolism. Proteins placed by automatic annotation (unreviewed entries).

Member: thymidylate synthase (EC 2.1.1.45). Genes: Tyms (ATLROG_R06001, A0A7L3W7Z7)
  dUMP + (6R)-5,10-methylene-5,6,7,8-tetrahydrofolate = 7,8-dihydrofolate + dTMP [RHEA:12104]
